One subsystem of Vibrio-natriegens-ATCC_14048-LB (27410/27410-2020-group-project-group-7_vibrio-natriegens), a genome-scale metabolic model of Vibrio natriegens NBRC 15636 = ATCC 14048 = DSM 759: 5 reactions and 3 genes.
The model file names no subsystems; reactions are grouped by the subsystem or pathway that their identifiers have in BiGG, VMH, KEGG or MetaCyc, so a group may be only a fragment of its pathway.

1. Nicotinate-mononucleotide adenylyltransferase, EC 6.3.5.1
   ATP + Deamino-NAD+ + L-Glutamine + H2O -> AMP + L-Glutamate + H+ + NAD+ + Diphosphate  (cytosol)
   Genes: WP_020335374.1

2. Nicotinamide ribonucleotide phosphohydrolase, EC 3.1.3.5
   H2O + NMN -> Phosphate + N Ribosylnicotinamide C11H15N2O5  (cytosol)
   Genes: WP_014231152.1 or WP_024372975.1

3. Purine nucleoside phosphorylase, EC 2.4.2.1
   Phosphate + N Ribosylnicotinamide C11H15N2O5 <-> H+ + Nicotinamide + Alpha-D-Ribose 1-phosphate  (cytosol)

4. Nicotinate D-ribonucleotide synthase (ATP), EC 2.7.1.173
   ATP + Nicotinate D-ribonucleoside -> ADP + H+ + Nicotinate D-ribonucleotide  (cytosol)
   Genes: WP_014231152.1

5. 5'-nucleotidase, EC 3.1.3.5
   H2O + Nicotinate D-ribonucleotide -> Phosphate + Nicotinate D-ribonucleoside  (cytosol)
   Genes: WP_024372975.1

Subsystem: NAD Metabolism